EMBL GEMs Psychromonas ossibalaenae ATCC BAA 1528 JAMM 0738, a genome-scale metabolic model of Psychromonas ossibalaenae ATCC BAA 1528 JAMM 0738: subsystems with one or two reactions
The model file names no subsystems; reactions are grouped by the subsystem or pathway that their identifiers have in BiGG, VMH, KEGG or MetaCyc, so a group may be only a fragment of its pathway.

Urea cycle and metabolism of amino groups
- 4-Aminobutanal + H2O + NADP+ => 4-Aminobutanoate + 2 H+ + NADPH in the cytosol. 4-Aminobutyraldehyde:NAD+ oxidoreductase (EC 1.2.1.3), encoded by WP_019614843.1 or WP_026339417.1.

Tyrosine metabolism
- 5-Carboxymethyl-2-hydroxymuconate => 5-Carboxy-2-oxohept-3-enedioate in the cytosol. 5 carboxymethyl 2 hydroxymuconate delta isomerase (EC 5.3.3.10), no gene assigned.
- 2-Hydroxyhepta-2-4-dienedioate <=> 2-Oxohept-3-ene-1,7-dioate in the cytosol. 2-hydroxyhepta-2,4-diene-1,7-dioate isomerase, encoded by WP_019612905.1.

Fatty Acid Degradation
- Crotonoyl-CoA + H+ + NADH => Butanoyl-CoA + NAD+ in the cytosol. Acyl-CoA dehydrogenase (butanoyl-CoA) (EC 1.3.99.2), encoded by WP_019613669.1.
- H+ + Trans-Hex-2-enoyl-CoA + NADH => Hexanoyl-CoA (n-C6:0CoA) + NAD+ in the cytosol. Acyl-CoA dehydrogenase (hexanoyl-CoA) (EC 1.3.1.44), encoded by WP_019613669.1.

Vitamins and Cofactor Biosynthesis
- CoA + H2O => 2 H+ + Pantetheine 4'-phosphate + Adenosine 3',5'-bisphosphate in the cytosol. Acyl Carrier Protein Synthase (EC 3.6.1.-), encoded by WP_019613090.1.

IMP Biosynthesis
- 5-amino-1-(5-phospho-D-ribosyl)imidazole + CO2 <=> 5-amino-1-(5-phospho-D-ribosyl)imidazole-4-carboxylate + H+ in the cytosol. Phosphoribosylaminoimidazole carboxylase (EC 4.1.1.21), encoded by WP_019615277.1.

Stickland Reaction
- 2-Oxoglutarate + D-Alanine <=> D-Glutamate + Pyruvate in the cytosol. D-alanine transaminase (EC 2.6.1.21), encoded by WP_019614254.1.

Glycine, serine and threonine metabolism
- Betaine aldehyde + H2O + NAD+ => Glycine betaine + 2 H+ + NADH in the cytosol. Betaine-aldehyde dehydrogenase (EC 1.2.1.8), encoded by WP_019615353.1.

Alternate Carbon and Nitrogen source, Amines and Polyamines Metabolism
- Betaine aldehyde + H2O + NADP+ => Glycine betaine + 2 H+ + NADPH in the cytosol. Betaine-aldehyde dehydrogenase (EC 1.2.1.8), encoded by WP_019615353.1.
- H2O + Choline sulfate => Choline + H+ + Sulfate in the cytosol. CHOLINE-SULFATASE-RXN (EC 3.1.6.6), encoded by WP_019617094.1.

Cellulose Metabolism
- Phosphate + Cellobiose <=> D-Glucose 1-phosphate + D-Glucose in the cytosol. Cellobiose phosphorylase (EC 2.4.1.20), encoded by WP_019614406.1.

Other Amino Acid Metabolism
- Choline + NAD+ => Betaine aldehyde + H+ + NADH in the cytosol. Choline dehydrogenase (EC 1.1.1.1), encoded by WP_019613839.1 or WP_019615884.1 or WP_033298310.1.
- D-Alanine + H2O + O2 => Hydrogen peroxide + Ammonium + Pyruvate in the cytosol. D amino acid oxidase (EC 1.4.3.3), encoded by WP_026339230.1.

Nucleotides
- CMP + CTP <=> 2 CDP in the cytosol. Adenylate kinase, encoded by WP_019617015.1.
- CTP + DCMP <=> CDP + DCDP in the cytosol. Adenylate kinase, encoded by WP_019617015.1.

Folate biosynthesis
- Dihydroneopterin => Glycolaldehyde + 2 Amino 4 hydroxy 6 hydroxymethyl 7 8 dihydropteridine in the cytosol. Dihydroneopterin aldolase, encoded by WP_019613558.1.
- 4-Aminobenzoate + 2 Amino 4 hydroxy 6 hydroxymethyl 7 8 dihydropteridine => Dihydropteroate + H2O in the cytosol. Dihydropteroate synthase, encoded by WP_019612990.1.

UTP/CTP de novo Synthesis
- (S)-Dihydroorotate + Menaquinone 6 <=> Orotate + Menaquinol 6 in the cytosol. DHORD3 (EC 1.3.3.1), no gene assigned.

Riboflavin metabolism
- GTP + 3 H2O => Formate + 2 H+ + Diphosphate + 2 5 Diamino 6 hydroxy 4 5 phosphoribosylamino pyrimidine in the cytosol. GTP cyclohydrolase II, encoded by WP_019616521.1.
- H+ + H2O + 2 5 Diamino 6 hydroxy 4 5 phosphoribosylamino pyrimidine => 5-Amino-6-(5'-phosphoribosylamino)uracil + Ammonium in the cytosol. Diaminohydroxyphosphoribosylaminopyrimidine deaminase, no gene assigned.

Pyrimidine catabolism
- 5,6-dihydrouracil + NADP+ <=> H+ + NADPH + Uracil in the cytosol. Dihydrouracil dehydrogenase (NADP) (EC 1.3.1.2), encoded by WP_019614744.1.

Fatty acid activation
- ATP + CoA + Hexadecanoate (n-C16:0) => AMP + Palmitoyl-CoA (n-C16:0CoA) + Diphosphate in the cytosol. Fatty acid  CoA ligase  hexadecanoate (EC 6.2.1.3), encoded by WP_019613666.1.

Iron uptake and metabolism
- 2 Flavodoxin semi oxidized + NADPH => 2 Flavodoxin reduced + H+ + NADP+ in the cytosol. Flavodoxin reductase (NADPH), encoded by (WP_019614672.1 and WP_019616499.1) or (WP_019615872.1 and WP_019616499.1).

Photosynthesis
- H+ + NADP+ + 2 Reduced ferredoxin <=> NADPH + 2 Oxidized ferredoxin in the cytosol. Ferredoxin---NADP+ reductase (EC 1.18.1.2), no gene assigned.

Central Metabolism
- FAD + Glycerol 3-phosphate => Dihydroxyacetone phosphate + FADH2 in the cytosol. Glycerol-3-phosphate dehydrogenase (FAD) (EC 1.1.99.5), encoded by WP_019614819.1.
- Myo-Inositol + NAD+ => H+ + NADH + 2-Inosose in the cytosol. Inositol 2-dehydrogenase (EC 1.1.1.18), encoded by WP_019615653.1.

Glyoxylate and dicarboxylate metabolism
- Glycine + H2O + O2 => Glyoxylate + Hydrogen peroxide + Ammonium in the cytosol. Glycine oxidase (EC 1.4.3.19, 1.4.3.3), encoded by WP_026339230.1.
- Glyoxylate + H2O + NAD+ => 2 H+ + NADH + Oxalate in the cytosol. Glyoxylate oxidase, encoded by WP_019614843.1 or WP_026339417.1.

Glyoxylate Metabolism
- ATP + (R)-Glycerate => 3-Phospho-D-glycerate + ADP + H+ in the cytosol. Glycerate kinase (EC 2.7.1.31), encoded by WP_019616564.1.

Calvin cycle/Pentose phosphate pathway
- (R)-S-Lactoylglutathione <=> Reduced glutathione + Methylglyoxal in the cytosol. Glyoxalase I; Ni-dependent (EC 4.4.1.5), encoded by WP_019613554.1.

Purine metabolism
- Guanosine + H2O => Guanine + D-Ribose in the cytosol. Gnnuc (EC 3.2.2.8), encoded by WP_019613827.1.

Butanoate metabolism
- CO2 + H2O <=> H+ + Bicarbonate in the cytosol. HCO3 equilibration reaction (EC 4.2.1.1), encoded by WP_019613083.1 or WP_019617167.1 (can also be spontaneous).

Channel-type facilitator
- Potassium [cytosol] + H+ [extracellular space] => H+ [cytosol] + Potassium [extracellular space]. Potassium transport out via proton antiport, encoded by WP_019614222.1 or WP_019614223.1 or WP_019614224.1 or WP_019614226.1 or WP_019614227.1.

Respiratory chain
- D-Lactate + Menaquinone 6 => Pyruvate + Menaquinol 6 in the cytosol. LDH D1, encoded by WP_019612768.1.

Laminarine Metabolism
- 14 H2O + Laminarin (n=30 repeat units, beta -1,3 glc) => 15 Laminaribiose in the extracellular space. Laminarinase (extracellular), encoded by WP_019616538.1.

Nucleotide Metabolism
- H+ + H2O + 5-Methylcytosine <=> Ammonium + Thymine in the cytosol. 5-Methylcytosine aminohydrolase (EC 3.5.4.1), encoded by WP_019615891.1.

Polyprenyl Metabolism
- 2-C-methyl-D-erythritol 2,4-cyclodiphosphate + H+ => 1-hydroxy-2-methyl-2-(E)-butenyl 4-diphosphate + H2O in the cytosol. 2C-methyl-D-erythritol 2,4 cyclodiphosphate dehydratase, encoded by WP_019615006.1.

Inositol phosphate metabolism
- D-Glucose 6-phosphate => 1D-myo-Inositol 1-phosphate in the cytosol. Myo Inositol 1 phosphate synthase (EC 5.5.1.4), no gene assigned.

1 2 Propanediol Catabolism
- CoA + NAD+ + Propanal <=> H+ + NADH + Propanoyl-CoA in the cytosol. Methylmalonate-semialdehyde dehydrogenase (propanol) (EC 1.2.1.87), no gene assigned.

Other
- H+ + Ammonia <=> Ammonium in the cytosol. Ammomnium proton dissociation, spontaneous (no gene).

Biomass and maintenance functions
- ATP + H2O => ADP + H+ + Phosphate in the cytosol. Nucleoside-triphosphatase (ATP) (EC 3.6.4.9), encoded by WP_019615963.1 or WP_019616128.1 or WP_019616136.1 or WP_033297709.1.
- ATP + H2O => ADP + H+ + Phosphate in the cytosol. ATP maintenance requirement (EC 3.6.1.15, 3.6.1.3, 3.6.1.5), spontaneous (no gene).

Nitrite metabolism
- Nitrate + Reduced thioredoxin => H2O + Nitrite + Oxidized thioredoxin in the cytosol. NTRARz, encoded by WP_019617169.1.

Gluconeogenesis
- H+ + Pyruvate + Lipoamide => CO2 + S-Acetyldihydrolipoamide in the cytosol. Pyruvate dehydrogenase (lipoamide) (EC 1.2.4.1), encoded by WP_019614398.1.
- CoA + S-Acetyldihydrolipoamide <=> Acetyl-CoA + Dihydrolipoamide in the cytosol. Pyruvate dehydrogenase (dihydrolipoamide) reversible (EC 2.3.1.12), no gene assigned.

TCA cycle
- NAD+ + Dihydrolipoamide => H+ + NADH + Lipoamide in the cytosol. Pyruvate dehydrogenase (dihydrolipoamide dehydrogenase) reversible (EC 1.8.1.4), encoded by WP_019615330.1.

Putative Transporters
- H+ [extracellular space] + Phenylpropanoate [extracellular space] <=> H+ [cytosol] + Phenylpropanoate [cytosol]. 3-phenylpropionate transport via proton symport, reversible, encoded by WP_019613144.1.

Vitamin B6 metabolism
- O2 + Pyridoxine => Hydrogen peroxide + Pyridoxal in the cytosol. Pyridoxine oxidase (EC 1.4.3.5), encoded by WP_019613951.1 or WP_019615620.1.

Pyridoxine Metabolism
- 2 Hydrogen peroxide + Pyridoxamine => 2 H2O + Ammonium + 0.5 O2 + Pyridoxal in the cytosol. Pyridoxal oxidase (EC 1.4.3.5), encoded by WP_019613951.1.

ATP-driven transport
- ATP [cytosol] + H2O [cytosol] + Raffinose [extracellular space] => ADP [cytosol] + H+ [cytosol] + Phosphate [cytosol] + Raffinose [cytosol]. Raffinose transport via ABC system (import), no gene assigned.

Raffinose Metabolism
- H2O + Raffinose => D-Fructose + Melibiose in the cytosol. Raffinose hydrolyzing enzyme (EC 3.2.1.26), encoded by WP_019613375.1 or WP_019614260.1 or WP_019616130.1.

Alternate Carbon source
- H2O + Raffinose => D-Fructose + Melibiose in the periplasm. Raffinose hydrolase (EC 3.2.1.26), encoded by WP_019613375.1 or WP_019616130.1.

Fructose and mannose metabolism
- NAD+ + D-Sorbitol => D-Fructose + H+ + NADH in the cytosol. D sorbitol dehydrogenase  D fructose producing (EC 1.1.1.15), encoded by WP_026339112.1.

Secondary transporters
- H+ [extracellular space] + D-Sorbitol [extracellular space] => H+ [cytosol] + D-Sorbitol [cytosol]. D sorbitol transport in via proton symport, encoded by WP_019613929.1.

Glycogen and sucrose metabolism
- H2O + Sucrose 6-phosphate => Phosphate + Sucrose in the cytosol. Sucrose-phosphate phosphatase (EC 3.1.3.24), encoded by WP_019612737.1.

Oxidoreduction of electron transfer metabolites
- H+ + NADPH + Succinyl-CoA <=> CoA + NADP+ + Succinic semialdehyde in the cytosol. Succinyl-coA reductase (NADPH) (EC 1.2.1.76), no gene assigned.

Aromatic Compound degradation
- 4 H+ + Succinyl-CoA + Benzoate <=> Succinate + Benzoyl-CoA in the cytosol. Succinyl:benzoate CoA transferase, encoded by WP_019613791.1.
- 4-Hydroxybenzoate + Succinyl-CoA <=> Succinate + 4 hydroxybenoyl CoA in the cytosol. Succinyl:4-hydroxybenzoate CoA transferase, encoded by WP_019613791.1.

SUCC transport
- ATP [cytosol] + H2O [cytosol] + Succinate [extracellular space] => ADP [cytosol] + H+ [cytosol] + Phosphate [cytosol] + Succinate [cytosol]. Succinate transport via ABC system, encoded by WP_019616920.1.

FUM transport
- Succinate [cytosol] + Fumarate [extracellular space] <=> Fumarate [cytosol] + Succinate [extracellular space]. Succinate:fumarate antiporter, encoded by WP_019613665.1 or WP_019614236.1 or WP_019614336.1.

Phosphate and sulfur
- 4 H+ + 3 NADPH + Sulfite => 3 H2O + Hydrogen sulfide + 3 NADP+ in the cytosol. Sulfite reductase  NADPH2 (EC 1.8.1.2), encoded by WP_019616203.1.

Cofactor and Prosthetic Group Metabolism
- Hydrogen peroxide + Reduced thioredoxin => 2 H2O + Oxidized thioredoxin in the cytosol. Hydrogen peroxide reductase (thioredoxin) (EC 1.11.1.16), encoded by (WP_019616656.1 and WP_019617084.1) or (WP_019616656.1 and WP_083938432.1).

Thiamine metabolism
- H2O + Thiamin => 4-Amino-5-hydroxymethyl-2-methylpyrimidine + 4-Methyl-5-(2-hydroxyethyl)-thiazole + H+ in the cytosol. Thiaminase (EC 3.5.99.2), no gene assigned.

Tryptophan metabolism
- 2-Oxoglutarate + L-Tryptophan <=> L-Glutamate + Indolepyruvate in the cytosol. Tryptophan transaminase (EC 2.6.1.27), encoded by WP_019613445.1 or WP_019613989.1 or WP_019616701.1.